AGORA2 Staphylococcus aureus ST228 18412: Glycerophospholipid metabolism (part 2 of 2)
Organism: Staphylococcus aureus ST228 18412
157 reactions and 22 genes.

- CTP + H+ + 1,2-diisopentadecanoyl-sn-glycerol 3-phosphate (13-methyl-tetradecanoyl, iso-C15) → CDP-1,2-diisopentadecanoylglycerol (13-methyl-tetradecanoyl, iso-C15) + Diphosphate in the cytosol. isopentadecanoyl-phosphatidate cytidylyltransferase (EC 2.7.7.41), encoded by Staphylococcus_aureus_ST228_18412__.RAST.CDS.1132.
- CDP-1,2-diisopentadecanoylglycerol (13-methyl-tetradecanoyl, iso-C15) + Glycerol 3-phosphate → CMP + H+ + Phosphatidylglycerophosphate (13-methyltetradecanoyl, iso-C15) in the cytosol. isopentadecanoyl-CDPdiacylglycerolsn-glycerol-3-phosphate 3-phosphatidyltransferase (EC 2.7.8.5), encoded by Staphylococcus_aureus_ST228_18412__.RAST.CDS.1154.
- Glycerol 3-phosphate + H+ + fa6coa,Iso-C16:0 CoA Isohexadecanoyl-CoA → 1-isohexadecanoyl-sn-glycerol 3-phosphate (14-methyl-pentadecanoyl, iso-C16) + CoA in the cytosol. isohexadecanoyl-glycerol-3-phosphate O-acyltransferase (EC 2.3.1.15), encoded by Staphylococcus_aureus_ST228_18412__.RAST.CDS.1099 and Staphylococcus_aureus_ST228_18412__.RAST.CDS.1227.
- 1-isohexadecanoyl-sn-glycerol 3-phosphate (14-methyl-pentadecanoyl, iso-C16) + fa6coa,Iso-C16:0 CoA Isohexadecanoyl-CoA → CoA + H+ + 1,2-diisohexadecanoyl-sn-glycerol 3-phosphate (14-methyl-pentadecanoyl, iso-C16) in the cytosol. isohexadecanoyl-1-acylglycerol-3-phosphate O-acyltransferase (EC 2.3.1.51), encoded by Staphylococcus_aureus_ST228_18412__.RAST.CDS.1600.
- CTP + H+ + 1,2-diisohexadecanoyl-sn-glycerol 3-phosphate (14-methyl-pentadecanoyl, iso-C16) → CDP-1,2-diisohexadecanoylglycerol (14-methyl-pentadecanoyl, iso-C16) + Diphosphate in the cytosol. isohexadecanoyl-phosphatidate cytidylyltransferase (EC 2.7.7.41), encoded by Staphylococcus_aureus_ST228_18412__.RAST.CDS.1132.
- CDP-1,2-diisohexadecanoylglycerol (14-methyl-pentadecanoyl, iso-C16) + Glycerol 3-phosphate → CMP + H+ + Phosphatidylglycerophosphate (14-methylpentadecanoyl, iso-C16) in the cytosol. isohexadecanoyl-CDPdiacylglycerolsn-glycerol-3-phosphate 3-phosphatidyltransferase (EC 2.7.8.5), encoded by Staphylococcus_aureus_ST228_18412__.RAST.CDS.1154.
- Glycerol 3-phosphate + fa11coa, Iso-C17:0 CoA Isoheptadecanoyl-CoA → 1-isoheptadecanoyl-sn-glycerol 3-phosphate (15-methyl-hexadecanoyl, iso-C17) + CoA in the cytosol. isoheptadecanoyl-glycerol-3-phosphate O-acyltransferase (EC 2.3.1.15), encoded by Staphylococcus_aureus_ST228_18412__.RAST.CDS.1099 and Staphylococcus_aureus_ST228_18412__.RAST.CDS.1227.
- 1-isoheptadecanoyl-sn-glycerol 3-phosphate (15-methyl-hexadecanoyl, iso-C17) + fa11coa, Iso-C17:0 CoA Isoheptadecanoyl-CoA → CoA + 1,2-diisoheptadecanoyl-sn-glycerol 3-phosphate (15-methyl-hexadecanoyl, iso-C17) in the cytosol. isoheptadecanoyl-1-acylglycerol-3-phosphate O-acyltransferase (EC 2.3.1.51), encoded by Staphylococcus_aureus_ST228_18412__.RAST.CDS.1600.
- CTP + H+ + 1,2-diisoheptadecanoyl-sn-glycerol 3-phosphate (15-methyl-hexadecanoyl, iso-C17) → CDP-1,2-diisoheptadecanoylglycerol (15-methyl-hexadecanoyl, iso-C17) + Diphosphate in the cytosol. isoheptadecanoyl-phosphatidate cytidylyltransferase (EC 2.7.7.41), encoded by Staphylococcus_aureus_ST228_18412__.RAST.CDS.1132.
- CDP-1,2-diisoheptadecanoylglycerol (15-methyl-hexadecanoyl, iso-C17) + Glycerol 3-phosphate → CMP + H+ + Phosphatidylglycerophosphate (15-methyl-hexadecanoyl, iso-C17) in the cytosol. isoheptadecanoyl-CDPdiacylglycerolsn-glycerol-3-phosphate 3-phosphatidyltransferase (EC 2.7.8.5), encoded by Staphylococcus_aureus_ST228_18412__.RAST.CDS.1154.
- H2O + Phosphatidylglycerophosphate (15-methyl-hexadecanoyl, iso-C17) → Phosphatidylglycerol (15-methyl-hexadecanoyl, iso-C17) + phosphate in the cytosol. isoheptadecanoyl-Phosphatidylglycerophosphate phosphohydrolase (EC 3.1.3.27), no gene assigned.
- CDP-1,2-diisoheptadecanoylglycerol (15-methyl-hexadecanoyl, iso-C17) + L-serine → CMP + H+ + Phosphatidylserine (15-methyl-hexadecanoyl, iso-C17) in the cytosol. isoheptadecanoyl-CDPdiacylglycerol-serine O-phosphatidyltransferase (EC 2.7.8.8), no gene assigned.
- H+ + Phosphatidylserine (15-methyl-hexadecanoyl, iso-C17) → CO2 + Phosphatidylethanolamine (15-methyl-hexadecanoyl, iso-C17) in the cytosol. isoheptadecanoyl-phosphatidylserine decarboxylase (EC 4.1.1.65), no gene assigned.
- CTP + Glycerol 3-phosphate + H+ → CDPglycerol + Diphosphate in the cytosol. glycerol-3-phosphate cytidylyltransferase (EC 2.7.7.39), encoded by Staphylococcus_aureus_ST228_18412__.RAST.CDS.593.
- Glycerol 3-phosphate + NAD+ ⇌ Dihydroxyacetone phosphate + H+ + NADH in the cytosol. Glycerol-3-Phosphate Dehydrogenase (NAD) (EC 1.1.1.94), encoded by Staphylococcus_aureus_ST228_18412__.RAST.CDS.1347.
- Dihydroxyacetone phosphate + H2O → glycerone + phosphate in the cytosol. Alkaline Phosphatase (EC 3.1.3.1), encoded by Staphylococcus_aureus_ST228_18412__.RAST.CDS.2487.
- Glycerol 3-phosphate + NADP+ → Dihydroxyacetone phosphate + H+ + NADPH in the cytosol. glycerol-3-phosphate dehydrogenase (NADP) (EC 1.1.1.94), encoded by Staphylococcus_aureus_ST228_18412__.RAST.CDS.1347.
- Glycerol 3-phosphate + Ubiquinone-8 → Dihydroxyacetone phosphate + Ubiquinol-8 in the cytosol. glycerol-3-phosphate dehydrogenase (ubiquinone-8) (EC 1.1.99.5), encoded by Staphylococcus_aureus_ST228_18412__.RAST.CDS.1171.
- Glycerol 3-phosphate + Menaquinone 8 → Dihydroxyacetone phosphate + Menaquinol 8 in the cytosol. glycerol-3-phosphate dehydrogenase (menaquinone-8) (EC 1.1.99.5), encoded by Staphylococcus_aureus_ST228_18412__.RAST.CDS.1171.
- 2-Demethylmenaquinone 8 + Glycerol 3-phosphate → 2-Demethylmenaquinol 8 + Dihydroxyacetone phosphate in the cytosol. glycerol-3-phosphate dehydrogenase (demethylmenaquinone-8) (EC 1.1.99.5), encoded by Staphylococcus_aureus_ST228_18412__.RAST.CDS.1171.
- FAD + Glycerol 3-phosphate → Dihydroxyacetone phosphate + FADH2 in the cytosol. glycerol 3 phosphate dehydrogenase FAD irreversible, encoded by Staphylococcus_aureus_ST228_18412__.RAST.CDS.1171.
- CDP-1,2-dioctadecanoylglycerol + L-serine → CMP + H+ + phosphatidylserine (dioctadecanoyl, n-C18:0) in the cytosol. Phosphatidylserine syntase (n-C18:0) (EC 2.7.8.8), no gene assigned.
- H+ + phosphatidylserine (dioctadecanoyl, n-C18:0) → CO2 + phosphatidylethanolamine (dioctadecanoyl, n-C18:0) in the cytosol. Phosphatidylserine decarboxylase (n-C18:0) (EC 4.1.1.65), no gene assigned.
- 1,2-Dianteisopentadecanoyl-sn-glycerol + UDPglucose ⇌ H+ + Monoglucosyl-1,2 dianteisopentadecanoylglycerol + UDP in the cytosol. anteisopentadecanoyl-UDP-glucosyltransferase (monoglucosyl), encoded by Staphylococcus_aureus_ST228_18412__.RAST.CDS.884.
- Monoglucosyl-1,2 dianteisopentadecanoylglycerol + UDPglucose ⇌ Diglucosyl-1,2 dianteisopentadecanoylglycerol + H+ + UDP in the cytosol. anteisopentadecanoyl-UDP-glucosyltransferase (diglucosyl), encoded by Staphylococcus_aureus_ST228_18412__.RAST.CDS.884.
- ATP + CoA + Pimelate → AMP + Pimeloyl-CoA + Diphosphate in the cytosol. 6-carboxyhexanoate-CoA ligase (EC 6.2.1.14), no gene assigned.
- 1,2-Diacyl-sn-glycerol (didodecanoyl, n-C12:0) + ATP → ADP + H+ + 1,2-didodecanoyl-sn-glycerol 3-phosphate in the cytosol. diacylglycerol kinase (n-C12:0) (EC 2.7.1.107), encoded by Staphylococcus_aureus_ST228_18412__.RAST.CDS.1445.
- 1,2-Diacyl-sn-glycerol (ditetradecanoyl, n-C14:0) + ATP → ADP + H+ + 1,2-ditetradecanoyl-sn-glycerol 3-phosphate in the cytosol. diacylglycerol kinase (n-C14:0) (EC 2.7.1.107), encoded by Staphylococcus_aureus_ST228_18412__.RAST.CDS.1445.
- 1,2-Diacyl-sn-glycerol (ditetradec-7-enoyl, n-C14:1) + ATP → ADP + H+ + 1,2-ditetradec-7-enoyl-sn-glycerol 3-phosphate in the cytosol. diacylglycerol kinase (n-C14:1) (EC 2.7.1.107), encoded by Staphylococcus_aureus_ST228_18412__.RAST.CDS.1445.
- 1,2-Diacyl-sn-glycerol (dihexadecanoyl, n-C16:0) + ATP → ADP + H+ + 1,2-dihexadecanoyl-sn-glycerol 3-phosphate in the cytosol. diacylglycerol kinase (n-C16:0) (EC 2.7.1.107), encoded by Staphylococcus_aureus_ST228_18412__.RAST.CDS.1445.
- 1,2-Diacyl-sn-glycerol (dihexadec-9-enoyl, n-C16:1) + ATP → ADP + H+ + 1,2-dihexadec-9-enoyl-sn-glycerol 3-phosphate in the cytosol. diacylglycerol kinase (n-C16:1) (EC 2.7.1.107), encoded by Staphylococcus_aureus_ST228_18412__.RAST.CDS.1445.
- 1,2-Diacyl-sn-glycerol (dioctadecanoyl, n-C18:0) + ATP → ADP + H+ + 1,2-dioctadecanoyl-sn-glycerol 3-phosphate in the cytosol. diacylglycerol kinase (n-C18:0) (EC 2.7.1.107), encoded by Staphylococcus_aureus_ST228_18412__.RAST.CDS.1445.
- 1,2-Diacyl-sn-glycerol (dioctadec-11-enoyl, n-C18:1) + ATP → ADP + H+ + 1,2-dioctadec-11-enoyl-sn-glycerol 3-phosphate in the cytosol. diacylglycerol kinase (n-C18:1) (EC 2.7.1.107), encoded by Staphylococcus_aureus_ST228_18412__.RAST.CDS.1445.
- sn-Glycero-3-phosphocholine + H2O → Choline + Glycerol 3-phosphate + H+ in the cytosol. Glycerophosphodiester Phosphodiesterase (Glycerophosphocholine) (EC 3.1.4.2, 3.1.4.46), encoded by (Staphylococcus_aureus_ST228_18412__.RAST.CDS.28 or Staphylococcus_aureus_ST228_18412__.RAST.CDS.986) or (Staphylococcus_aureus_ST228_18412__.RAST.CDS.197 or Staphylococcus_aureus_ST228_18412__.RAST.CDS.826 or Staphylococcus_aureus_ST228_18412__.RAST.CDS.1594).
- 1,2-Dianteisoheptadecanoyl-sn-glycerol + ATP → ADP + H+ + 1,2-dianteisoheptadecanoyl-sn-glycerol 3-phosphate (14-methyl-hexadecanoyl, anteiso-C17) in the cytosol. anteisoheptadecanoyl-Diacylglycerol kinase (EC 2.7.1.107), encoded by Staphylococcus_aureus_ST228_18412__.RAST.CDS.1445.
- 1,2-Dianteisopentadecanoyl-sn-glycerol + ATP → ADP + H+ + 1,2-dianteisopentadecanoyl-sn-glycerol 3-phosphate (12-methyl-tetradecanoyl, anteiso-C15) in the cytosol. anteisopentadecanoyl-Diacylglycerol kinase (EC 2.7.1.107), encoded by Staphylococcus_aureus_ST228_18412__.RAST.CDS.1445.
- 1,2-Diisoheptadecanoyl-sn-glycerol + ATP → ADP + H+ + 1,2-diisoheptadecanoyl-sn-glycerol 3-phosphate (15-methyl-hexadecanoyl, iso-C17) in the cytosol. isoheptadecanoyl-Diacylglycerol kinase (EC 2.7.1.107), encoded by Staphylococcus_aureus_ST228_18412__.RAST.CDS.1445.
- 1,2-Diisohexadecanoyl-sn-glycerol + ATP → ADP + H+ + 1,2-diisohexadecanoyl-sn-glycerol 3-phosphate (14-methyl-pentadecanoyl, iso-C16) in the cytosol. isohexadecanoyl-Diacylglycerol kinase (EC 2.7.1.107), encoded by Staphylococcus_aureus_ST228_18412__.RAST.CDS.1445.
- 1,2-Diisopentadecanoyl-sn-glycerol + ATP → ADP + H+ + 1,2-diisopentadecanoyl-sn-glycerol 3-phosphate (13-methyl-tetradecanoyl, iso-C15) in the cytosol. isopentadecanoyl-Diacylglycerol kinase (EC 2.7.1.107), encoded by Staphylococcus_aureus_ST228_18412__.RAST.CDS.1445.
- 1,2-Diisotetradecanoyl-sn-glycerol + ATP → ADP + H+ + 1,2-diisotetradecanoyl-sn-glycerol 3-phosphate (12-methyl-tridecanoyl, iso-C14) in the cytosol. isotetradecanoyl-Diacylglycerol kinase (EC 2.7.1.107), encoded by Staphylococcus_aureus_ST228_18412__.RAST.CDS.1445.
- 1-Acyl-sn-glycero-3-phosphoethanolamine (n-C12:0) + H2O → laurate + sn-Glycero-3-phosphoethanolamine + H+ in the cytosol. Lysophospholipase L1 (2-acylglycerophosphoethanolamine, n-C12:0) (EC 3.1.1.5), encoded by Staphylococcus_aureus_ST228_18412__.RAST.CDS.1636 or Staphylococcus_aureus_ST228_18412__.RAST.CDS.1172.
- sn-Glycero-3-phosphoethanolamine + H2O → Ethanolamine + Glycerol 3-phosphate + H+ in the cytosol. Glycerophosphodiester phosphodiesterase (Glycerophosphoethanolamine) (EC 3.1.4.46), encoded by (Staphylococcus_aureus_ST228_18412__.RAST.CDS.28 or Staphylococcus_aureus_ST228_18412__.RAST.CDS.986) or (Staphylococcus_aureus_ST228_18412__.RAST.CDS.826 or Staphylococcus_aureus_ST228_18412__.RAST.CDS.1594 or Staphylococcus_aureus_ST228_18412__.RAST.CDS.197).
- 1-Acyl-sn-glycero-3-phosphoethanolamine (n-C14:0) + H2O → sn-Glycero-3-phosphoethanolamine + H+ + tetradecanoate (n-C14:0) in the cytosol. Lysophospholipase L1 (2-acylglycerophosphoethanolamine, n-C14:0) (EC 3.1.1.5), encoded by Staphylococcus_aureus_ST228_18412__.RAST.CDS.1172 or Staphylococcus_aureus_ST228_18412__.RAST.CDS.1636.
- 1-Acyl-sn-glycero-3-phosphoethanolamine (n-C14:1) + H2O → sn-Glycero-3-phosphoethanolamine + H+ + tetradecenoate (n-C14:1) in the cytosol. Lysophospholipase L1 (2-acylglycerophosphoethanolamine, n-C14:1) (EC 3.1.1.5), encoded by Staphylococcus_aureus_ST228_18412__.RAST.CDS.1172 or Staphylococcus_aureus_ST228_18412__.RAST.CDS.1636.
- 1-Acyl-sn-glycero-3-phosphoethanolamine (n-C16:0) + H2O → sn-Glycero-3-phosphoethanolamine + H+ + Hexadecanoate (n-C16:0) in the cytosol. Lysophospholipase L1 (2-acylglycerophosphoethanolamine, n-C16:0) (EC 3.1.1.5), encoded by Staphylococcus_aureus_ST228_18412__.RAST.CDS.1636 or Staphylococcus_aureus_ST228_18412__.RAST.CDS.1172.
- 1-Acyl-sn-glycero-3-phosphoethanolamine (n-C16:1) + H2O → sn-Glycero-3-phosphoethanolamine + H+ + Hexadecenoate (n-C16:1) in the cytosol. Lysophospholipase L1 (2-acylglycerophosphoethanolamine, n-C16:1) (EC 3.1.1.5), encoded by Staphylococcus_aureus_ST228_18412__.RAST.CDS.1172 or Staphylococcus_aureus_ST228_18412__.RAST.CDS.1636.
- 1-Acyl-sn-glycero-3-phosphoethanolamine (n-C18:0) + H2O → sn-Glycero-3-phosphoethanolamine + H+ + octadecanoate (n-C18:0) in the cytosol. Lysophospholipase L1 (2-acylglycerophosphoethanolamine, n-C18:0) (EC 3.1.1.5), encoded by Staphylococcus_aureus_ST228_18412__.RAST.CDS.1172 or Staphylococcus_aureus_ST228_18412__.RAST.CDS.1636.
- 1-Acyl-sn-glycero-3-phosphoethanolamine (n-C18:1) + H2O → sn-Glycero-3-phosphoethanolamine + H+ + octadecenoate (n-C18:1) in the cytosol. Lysophospholipase L1 (2-acylglycerophosphoethanolamine, n-C18:1) (EC 3.1.1.5), encoded by Staphylococcus_aureus_ST228_18412__.RAST.CDS.1172 or Staphylococcus_aureus_ST228_18412__.RAST.CDS.1636.
- 1-Acyl-sn-glycero-3-phosphoglycerol (n-C12:0) + H2O → laurate + Glycerophosphoglycerol + H+ in the cytosol. Lysophospholipase L1 (2-acylglycerophosphoglycerol, n-C12:0) (EC 3.1.1.5), encoded by Staphylococcus_aureus_ST228_18412__.RAST.CDS.1172 or Staphylococcus_aureus_ST228_18412__.RAST.CDS.1636.
- Glycerophosphoglycerol + H2O → Glycerol 3-phosphate + Glycerol + H+ in the cytosol. Glycerophosphodiester phosphodiesterase (Glycerophosphoglycerol) (EC 3.1.4.46), encoded by (Staphylococcus_aureus_ST228_18412__.RAST.CDS.986 or Staphylococcus_aureus_ST228_18412__.RAST.CDS.28) or (Staphylococcus_aureus_ST228_18412__.RAST.CDS.197 or Staphylococcus_aureus_ST228_18412__.RAST.CDS.826 or Staphylococcus_aureus_ST228_18412__.RAST.CDS.1594).
- 1-Acyl-sn-glycero-3-phosphoglycerol (n-C14:0) + H2O → Glycerophosphoglycerol + H+ + tetradecanoate (n-C14:0) in the cytosol. Lysophospholipase L1 (2-acylglycerophosphoglycerol, n-C14:0) (EC 3.1.1.5), encoded by Staphylococcus_aureus_ST228_18412__.RAST.CDS.1636 or Staphylococcus_aureus_ST228_18412__.RAST.CDS.1172.
- 1-Acyl-sn-glycero-3-phosphoglycerol (n-C14:1) + H2O → Glycerophosphoglycerol + H+ + tetradecenoate (n-C14:1) in the cytosol. Lysophospholipase L1 (2-acylglycerophosphoglycerol, n-C14:1) (EC 3.1.1.5), encoded by Staphylococcus_aureus_ST228_18412__.RAST.CDS.1172 or Staphylococcus_aureus_ST228_18412__.RAST.CDS.1636.
- 1-Acyl-sn-glycero-3-phosphoglycerol (n-C16:0) + H2O → Glycerophosphoglycerol + H+ + Hexadecanoate (n-C16:0) in the cytosol. Lysophospholipase L1 (2-acylglycerophosphoglycerol, n-C16:0) (EC 3.1.1.5), encoded by Staphylococcus_aureus_ST228_18412__.RAST.CDS.1636 or Staphylococcus_aureus_ST228_18412__.RAST.CDS.1172.
- 1-Acyl-sn-glycero-3-phosphoglycerol (n-C16:1) + H2O → Glycerophosphoglycerol + H+ + Hexadecenoate (n-C16:1) in the cytosol. Lysophospholipase L1 (2-acylglycerophosphoglycerol, n-C16:1) (EC 3.1.1.5), encoded by Staphylococcus_aureus_ST228_18412__.RAST.CDS.1172 or Staphylococcus_aureus_ST228_18412__.RAST.CDS.1636.
- 1-Acyl-sn-glycero-3-phosphoglycerol (n-C18:0) + H2O → Glycerophosphoglycerol + H+ + octadecanoate (n-C18:0) in the cytosol. Lysophospholipase L1 (2-acylglycerophosphoglycerol, n-C18:0) (EC 3.1.1.5), encoded by Staphylococcus_aureus_ST228_18412__.RAST.CDS.1172 or Staphylococcus_aureus_ST228_18412__.RAST.CDS.1636.
- 1-Acyl-sn-glycero-3-phosphoglycerol (n-C18:1) + H2O → Glycerophosphoglycerol + H+ + octadecenoate (n-C18:1) in the cytosol. Lysophospholipase L1 (2-acylglycerophosphoglycerol, n-C18:1) (EC 3.1.1.5), encoded by Staphylococcus_aureus_ST228_18412__.RAST.CDS.1636 or Staphylococcus_aureus_ST228_18412__.RAST.CDS.1172.
- 2-dodecanoyl-sn-glycerol 3-phosphate + H2O → laurate + Glycerol 3-phosphate + 2 H+ in the cytosol. Lysophospholipase L2 (2-acylglycerophosphotidate, n-C12:0) (EC 3.1.1.5), encoded by Staphylococcus_aureus_ST228_18412__.RAST.CDS.1636 or Staphylococcus_aureus_ST228_18412__.RAST.CDS.1172.
- 2-tetradecanoyl-sn-glycerol 3-phosphate + H2O → Glycerol 3-phosphate + 2 H+ + tetradecanoate (n-C14:0) in the cytosol. Lysophospholipase L2 (2-acylglycerophosphotidate, n-C14:0) (EC 3.1.1.5), encoded by Staphylococcus_aureus_ST228_18412__.RAST.CDS.1172 or Staphylococcus_aureus_ST228_18412__.RAST.CDS.1636.
- 2-tetradec-7-enoyl-sn-glycerol 3-phosphate + H2O → Glycerol 3-phosphate + 2 H+ + tetradecenoate (n-C14:1) in the cytosol. Lysophospholipase L2 (2-acylglycerophosphotidate, n-C14:1) (EC 3.1.1.5), encoded by Staphylococcus_aureus_ST228_18412__.RAST.CDS.1172 or Staphylococcus_aureus_ST228_18412__.RAST.CDS.1636.
- 2-hexadecanoyl-sn-glycerol 3-phosphate + H2O → Glycerol 3-phosphate + 2 H+ + Hexadecanoate (n-C16:0) in the cytosol. Lysophospholipase L2 (2-acylglycerophosphotidate, n-C16:0) (EC 3.1.1.5), encoded by Staphylococcus_aureus_ST228_18412__.RAST.CDS.1172 or Staphylococcus_aureus_ST228_18412__.RAST.CDS.1636.
- 2-hexadec-9-enoyl-sn-glycerol 3-phosphate + H2O → Glycerol 3-phosphate + 2 H+ + Hexadecenoate (n-C16:1) in the cytosol. Lysophospholipase L2 (2-acylglycerophosphotidate, n-C16:1) (EC 3.1.1.5), encoded by Staphylococcus_aureus_ST228_18412__.RAST.CDS.1172 or Staphylococcus_aureus_ST228_18412__.RAST.CDS.1636.
- 2-octadecanoyl-sn-glycerol 3-phosphate + H2O → Glycerol 3-phosphate + 2 H+ + octadecanoate (n-C18:0) in the cytosol. Lysophospholipase L2 (2-acylglycerophosphotidate, n-C18:0) (EC 3.1.1.5), encoded by Staphylococcus_aureus_ST228_18412__.RAST.CDS.1636 or Staphylococcus_aureus_ST228_18412__.RAST.CDS.1172.
- 2-octadec-11-enoyl-sn-glycerol 3-phosphate + H2O → Glycerol 3-phosphate + 2 H+ + octadecenoate (n-C18:1) in the cytosol. Lysophospholipase L2 (2-acylglycerophosphotidate, n-C18:1) (EC 3.1.1.5), encoded by Staphylococcus_aureus_ST228_18412__.RAST.CDS.1172 or Staphylococcus_aureus_ST228_18412__.RAST.CDS.1636.
- 2-Acyl-sn-glycero-3-phosphoethanolamine (n-C12:0) + H2O → laurate + sn-Glycero-3-phosphoethanolamine + H+ in the cytosol. Lysophospholipase L2 (2-acylglycerophosphoethanolamine, n-C12:0) (EC 3.1.1.5), encoded by Staphylococcus_aureus_ST228_18412__.RAST.CDS.1636 or Staphylococcus_aureus_ST228_18412__.RAST.CDS.1172.
- 2-Acyl-sn-glycero-3-phosphoethanolamine (n-C14:0) + H2O → sn-Glycero-3-phosphoethanolamine + H+ + tetradecanoate (n-C14:0) in the cytosol. Lysophospholipase L2 (2-acylglycerophosphoethanolamine, n-C14:0) (EC 3.1.1.5), encoded by Staphylococcus_aureus_ST228_18412__.RAST.CDS.1172 or Staphylococcus_aureus_ST228_18412__.RAST.CDS.1636.
- 2-Acyl-sn-glycero-3-phosphoethanolamine (n-C14:1) + H2O → sn-Glycero-3-phosphoethanolamine + H+ + tetradecenoate (n-C14:1) in the cytosol. Lysophospholipase L2 (2-acylglycerophosphoethanolamine, n-C14:1) (EC 3.1.1.5), encoded by Staphylococcus_aureus_ST228_18412__.RAST.CDS.1636 or Staphylococcus_aureus_ST228_18412__.RAST.CDS.1172.
- 2-Acyl-sn-glycero-3-phosphoethanolamine (n-C16:0) + H2O → sn-Glycero-3-phosphoethanolamine + H+ + Hexadecanoate (n-C16:0) in the cytosol. Lysophospholipase L2 (2-acylglycerophosphoethanolamine, n-C16:0) (EC 3.1.1.5), encoded by Staphylococcus_aureus_ST228_18412__.RAST.CDS.1636 or Staphylococcus_aureus_ST228_18412__.RAST.CDS.1172.
- 2-Acyl-sn-glycero-3-phosphoethanolamine (n-C16:1) + H2O → sn-Glycero-3-phosphoethanolamine + H+ + Hexadecenoate (n-C16:1) in the cytosol. Lysophospholipase L2 (2-acylglycerophosphoethanolamine, n-C16:1) (EC 3.1.1.5), encoded by Staphylococcus_aureus_ST228_18412__.RAST.CDS.1172 or Staphylococcus_aureus_ST228_18412__.RAST.CDS.1636.
- 2-Acyl-sn-glycero-3-phosphoethanolamine (n-C18:0) + H2O → sn-Glycero-3-phosphoethanolamine + H+ + octadecanoate (n-C18:0) in the cytosol. Lysophospholipase L2 (2-acylglycerophosphoethanolamine, n-C18:0) (EC 3.1.1.5), encoded by Staphylococcus_aureus_ST228_18412__.RAST.CDS.1636 or Staphylococcus_aureus_ST228_18412__.RAST.CDS.1172.
- 2-Acyl-sn-glycero-3-phosphoethanolamine (n-C18:1) + H2O → sn-Glycero-3-phosphoethanolamine + H+ + octadecenoate (n-C18:1) in the cytosol. Lysophospholipase L2 (2-acylglycerophosphoethanolamine, n-C18:1) (EC 3.1.1.5), encoded by Staphylococcus_aureus_ST228_18412__.RAST.CDS.1172 or Staphylococcus_aureus_ST228_18412__.RAST.CDS.1636.
- 2-Acyl-sn-glycero-3-phosphoglycerol (n-C12:0) + H2O → laurate + Glycerophosphoglycerol + H+ in the cytosol. Lysophospholipase L2 (2-acylglycerophosphoglycerol, n-C12:0) (EC 3.1.1.5), encoded by Staphylococcus_aureus_ST228_18412__.RAST.CDS.1636 or Staphylococcus_aureus_ST228_18412__.RAST.CDS.1172.
- 2-Acyl-sn-glycero-3-phosphoglycerol (n-C14:0) + H2O → Glycerophosphoglycerol + H+ + tetradecanoate (n-C14:0) in the cytosol. Lysophospholipase L2 (2-acylglycerophosphoglycerol, n-C14:0) (EC 3.1.1.5), encoded by Staphylococcus_aureus_ST228_18412__.RAST.CDS.1172 or Staphylococcus_aureus_ST228_18412__.RAST.CDS.1636.
- 2-Acyl-sn-glycero-3-phosphoglycerol (n-C14:1) + H2O → Glycerophosphoglycerol + H+ + tetradecenoate (n-C14:1) in the cytosol. Lysophospholipase L2 (2-acylglycerophosphoglycerol, n-C14:1) (EC 3.1.1.5), encoded by Staphylococcus_aureus_ST228_18412__.RAST.CDS.1636 or Staphylococcus_aureus_ST228_18412__.RAST.CDS.1172.
- 2-Acyl-sn-glycero-3-phosphoglycerol (n-C16:0) + H2O → Glycerophosphoglycerol + H+ + Hexadecanoate (n-C16:0) in the cytosol. Lysophospholipase L2 (2-acylglycerophosphoglycerol, n-C16:0) (EC 3.1.1.5), encoded by Staphylococcus_aureus_ST228_18412__.RAST.CDS.1172 or Staphylococcus_aureus_ST228_18412__.RAST.CDS.1636.
- 2-Acyl-sn-glycero-3-phosphoglycerol (n-C16:1) + H2O → Glycerophosphoglycerol + H+ + Hexadecenoate (n-C16:1) in the cytosol. Lysophospholipase L2 (2-acylglycerophosphoglycerol, n-C16:1) (EC 3.1.1.5), encoded by Staphylococcus_aureus_ST228_18412__.RAST.CDS.1172 or Staphylococcus_aureus_ST228_18412__.RAST.CDS.1636.
- 2-Acyl-sn-glycero-3-phosphoglycerol (n-C18:0) + H2O → Glycerophosphoglycerol + H+ + octadecanoate (n-C18:0) in the cytosol. Lysophospholipase L2 (2-acylglycerophosphoglycerol, n-C18:0) (EC 3.1.1.5), encoded by Staphylococcus_aureus_ST228_18412__.RAST.CDS.1172 or Staphylococcus_aureus_ST228_18412__.RAST.CDS.1636.
- 2-Acyl-sn-glycero-3-phosphoglycerol (n-C18:1) + H2O → Glycerophosphoglycerol + H+ + octadecenoate (n-C18:1) in the cytosol. Lysophospholipase L2 (2-acylglycerophosphoglycerol, n-C18:1) (EC 3.1.1.5), encoded by Staphylococcus_aureus_ST228_18412__.RAST.CDS.1172 or Staphylococcus_aureus_ST228_18412__.RAST.CDS.1636.